A KEGG organism pathway
Organism: Hydrogenimonas sp. MAG (Prokaryotes > Bacteria > Campylobacterota > Hydrogenimonas)
The steps and any description are KEGG's general ones. This genome's genes are matched to them by orthology.

[Interactions and regulation (reference wiring, genes placed by orthology)]
Key: -> activation, -| inhibition, => induced expression, =| repressed expression, --- binding, -+- dissociation, ..> indirect effect, -/- lost interaction, ... state change.
NNO_0181 [luxS] is linked to R-THMF (relation type not given)

[Genes]
NNO_0181: S-ribosylhomocysteine lyase/Autoinducer-2 production protein LuxS [K07173; EC 4.4.1.21]
NNO_0695: anthranilate synthase, aminase component [K01657; EC 4.1.3.27]
NNO_1446: anthranilate synthase, amidotransferase component [K01658; EC 4.1.3.27]
NNO_0703: 2-keto-3-deoxy-D-arabino-heptulosonate-7-phosphate synthase II [K01626; EC 2.5.1.54]
NNO_1962: O-succinylbenzoic acid--CoA ligase [K01897; EC 6.2.1.3]
NNO_1237: transcriptional regulator, Crp/Fnr family [K10914]
NNO_2152: transcriptional regulator, Crp/Fnr family [K10914]
NNO_0354: GTP cyclohydrolase II [K01497; EC 3.5.4.25]
NNO_1738: diaminohydroxyphosphoribosylaminopyrimidine deaminase/5-amino-6-(5-phosphoribosylamino)uracil reductase [K11752; EC 3.5.4.26, 1.1.1.193]
NNO_0175: dipeptide-binding ABC transporter, periplasmic substrate-binding component [K02035]
NNO_0266: oligopeptide transport system permease protein OppB [K02033]
NNO_1004: dipeptide transport system permease protein DppC [K02034]
NNO_1918: ABC transporter, ATP-binding protein [K02031]
NNO_0956: inner membrane protein translocase component YidC, long form [K03217]
NNO_1988: preprotein translocase subunit SecE [K03073]
NNO_2165: preprotein translocase subunit SecG [K03075]
NNO_2022: preprotein translocase secY subunit [K03076]
NNO_1859: preprotein translocase subunit YajC [K03210]
NNO_0839: protein export cytoplasm protein SecA ATPase RNA helicase [K03070; EC 7.4.2.8]
NNO_0869: signal recognition particle receptor protein FtsY [K03110]
NNO_1877: signal recognition particle, subunit Ffh SRP54 [K03106; EC 3.6.5.4]

Name of this pathway: Quorum sensing - Hydrogenimonas sp. MAG
KEGG pathway hyo02024
Class: Cellular Processes > Cellular community - prokaryotes
